A KEGG organism pathway
Organism: Paenibacillus barcinonensis (Prokaryotes > Bacteria > Bacilli > Paenibacillus)
Projected from a reference pathway through KEGG orthologs, so not all of it need apply to this organism.

## Genes
HUB98_07580: DEAD/DEAH box helicase [K10843; EC 5.6.2.4]
HUB98_15225: ATP-dependent DNA helicase [K10844; EC 5.6.2.3]

This pathway is Basal transcription factors - Paenibacillus barcinonensis.
KEGG pathway pbac03022
Class: Genetic Information Processing > Transcription
